Lanosterol biosynthesis in Xylaria hypoxylon

Class: Terpene metabolism. Proteins placed by automatic annotation (unreviewed entries).

Sub-pathway: lanosterol from farnesyl diphosphate
Step 1 of 3: squalene synthase (EC 2.5.1.21). Genes: E0Z10_g6088 (A0A4Z0YGZ3)
  2 (2E,6E)-farnesyl diphosphate + NADPH + H(+) = squalene + 2 diphosphate + NADP(+) [RHEA:32295]
  2 (2E,6E)-farnesyl diphosphate + NADH + H(+) = squalene + 2 diphosphate + NAD(+) [RHEA:32299]
Step 2 of 3: squalene monooxygenase (EC 1.14.14.17). Genes: E0Z10_g10112 (A0A4Z0YIY9)
  squalene + reduced [NADPH--hemoprotein reductase] + O2 = (S)-2,3-epoxysqualene + oxidized [NADPH--hemoprotein reductase] + H2O + H(+) [RHEA:25282]
